Guanine degradation in Gemmobacter caeni

Class: Purine metabolism. Proteins placed by automatic annotation (unreviewed entries).

Sub-pathway: xanthine from guanine
Step 1 of 1: guanine deaminase (EC 3.5.4.3). Genes: C8N34_103285 (A0A2T6B6T2)
  guanine + H2O + H(+) = xanthine + NH4(+) [RHEA:14665]
